Regulon: C.cajan_24780 targets
Species: Cajanus cajan
Database: PlantRegMap
Method: promoter motif matches that lie in conserved elements or pass the FunTFBS conservation filter

Targets with a functional binding site (FunTFBS) (524):
C.cajan_35974, C.cajan_05256, C.cajan_31041, C.cajan_01836, C.cajan_09621, C.cajan_19730, C.cajan_03957, C.cajan_19828, C.cajan_40843, C.cajan_21375, C.cajan_48222, C.cajan_18328, C.cajan_18190, C.cajan_30742, C.cajan_27588, C.cajan_14006, C.cajan_34554, C.cajan_00252, C.cajan_29420, C.cajan_39374, C.cajan_40463, C.cajan_28534, C.cajan_08831, C.cajan_34069, C.cajan_39732,
C.cajan_16465, C.cajan_13937, C.cajan_18614, C.cajan_07188, C.cajan_10654, C.cajan_15067, C.cajan_41160, C.cajan_29754, C.cajan_26114, C.cajan_21472, C.cajan_21253, C.cajan_12805, C.cajan_21028, C.cajan_28600, C.cajan_05060, C.cajan_02797, C.cajan_12886, C.cajan_35411, C.cajan_29395, C.cajan_08720, C.cajan_03641, C.cajan_00654, C.cajan_06864, C.cajan_03105, C.cajan_35740,
C.cajan_08297, C.cajan_30806, C.cajan_19687, C.cajan_00075, C.cajan_05624, C.cajan_16402, C.cajan_06498, C.cajan_28605, C.cajan_01065, C.cajan_32858, C.cajan_24037, C.cajan_08945, C.cajan_00358, C.cajan_30163, C.cajan_32961, C.cajan_12525, C.cajan_22478, C.cajan_05330, C.cajan_08901, C.cajan_14452, C.cajan_00305, C.cajan_30217, C.cajan_08951, C.cajan_23954, C.cajan_29802,
C.cajan_37346, C.cajan_25408, C.cajan_22402, C.cajan_28073, C.cajan_28343, C.cajan_20381, C.cajan_24555, C.cajan_13000, C.cajan_04349, C.cajan_37103, C.cajan_30219, C.cajan_25511, C.cajan_19865, C.cajan_14116, C.cajan_12192, C.cajan_22548, C.cajan_22112, C.cajan_41718, C.cajan_10142, C.cajan_31342, C.cajan_47951, C.cajan_41841, C.cajan_04524, C.cajan_19378, C.cajan_19430,
C.cajan_16059, C.cajan_06964, C.cajan_44560, C.cajan_04640, C.cajan_42763, C.cajan_30034, C.cajan_15753, C.cajan_17141, C.cajan_35124, C.cajan_17910, C.cajan_44042, C.cajan_18592, C.cajan_30643, C.cajan_02903, C.cajan_15435, C.cajan_07666, C.cajan_07899, C.cajan_07989, C.cajan_06276, C.cajan_16619, C.cajan_07644, C.cajan_24194, C.cajan_35302, C.cajan_19720, C.cajan_21856,
C.cajan_04274, C.cajan_16574, C.cajan_20258, C.cajan_20545, C.cajan_40809, C.cajan_37938, C.cajan_03597, C.cajan_37934, C.cajan_35277, C.cajan_08996, C.cajan_34564, C.cajan_41421, C.cajan_26482, C.cajan_00310, C.cajan_40551, C.cajan_33012, C.cajan_36950, C.cajan_10996, C.cajan_39866, C.cajan_17215, C.cajan_01956, C.cajan_08048, C.cajan_16790, C.cajan_41455, C.cajan_29273,
C.cajan_07043, C.cajan_08320, C.cajan_38336, C.cajan_26226, C.cajan_30927, C.cajan_44746, C.cajan_21434, C.cajan_06787, C.cajan_20590, C.cajan_35355, C.cajan_39982, C.cajan_46460, C.cajan_02678, C.cajan_05567, C.cajan_39719, C.cajan_19482, C.cajan_11762, C.cajan_17903, C.cajan_30226, C.cajan_34421, C.cajan_41171, C.cajan_18140, C.cajan_29713, C.cajan_28489, C.cajan_27148,
C.cajan_24021, C.cajan_25445, C.cajan_31781, C.cajan_48582, C.cajan_36220, C.cajan_06779, C.cajan_03668, C.cajan_41624, C.cajan_35806, C.cajan_22780, C.cajan_44289, C.cajan_22011, C.cajan_21357, C.cajan_01536, C.cajan_10367, C.cajan_12746, C.cajan_05905, C.cajan_29164, C.cajan_06192, C.cajan_46132, C.cajan_06568, C.cajan_09906, C.cajan_36607, C.cajan_35523, C.cajan_14934,
C.cajan_12488, C.cajan_07573, C.cajan_37732, C.cajan_07360, C.cajan_30701, C.cajan_25341, C.cajan_18631, C.cajan_46100, C.cajan_40102, C.cajan_31383, C.cajan_21776, C.cajan_03989, C.cajan_10754, C.cajan_44743, C.cajan_32988, C.cajan_37870, C.cajan_12210, C.cajan_06102, C.cajan_21790, C.cajan_04509, C.cajan_17751, C.cajan_27312, C.cajan_26163, C.cajan_07458, C.cajan_02514,
C.cajan_08447, C.cajan_37496, C.cajan_31051, C.cajan_05544, C.cajan_20158, C.cajan_21722, C.cajan_15420, C.cajan_39129, C.cajan_20340, C.cajan_19981, C.cajan_28334, C.cajan_27585, C.cajan_11574, C.cajan_47514, C.cajan_05555, C.cajan_26688, C.cajan_05407, C.cajan_22899, C.cajan_27773, C.cajan_16639, C.cajan_42756, C.cajan_17705, C.cajan_25499, C.cajan_16762, C.cajan_20790,
C.cajan_07572, C.cajan_06627, C.cajan_00174, C.cajan_37731, C.cajan_37149, C.cajan_27976, C.cajan_12390, C.cajan_21345, C.cajan_35535, C.cajan_36383, C.cajan_30539, C.cajan_09150, C.cajan_19921, C.cajan_08162, C.cajan_16546, C.cajan_37560, C.cajan_04729, C.cajan_17778, C.cajan_10472, C.cajan_41891, C.cajan_19471, C.cajan_34382, C.cajan_46630, C.cajan_05786, C.cajan_36464,
C.cajan_34704, C.cajan_06998, C.cajan_06305, C.cajan_42678, C.cajan_16414, C.cajan_28154, C.cajan_28221, C.cajan_42320, C.cajan_15553, C.cajan_43919, C.cajan_21595, C.cajan_12440, C.cajan_36098, C.cajan_02614, C.cajan_11521, C.cajan_13159, C.cajan_18667, C.cajan_16279, C.cajan_28180, C.cajan_32479, C.cajan_22406, C.cajan_29346, C.cajan_21024, C.cajan_16323, C.cajan_06584,
C.cajan_05225, C.cajan_30612, C.cajan_34116, C.cajan_30706, C.cajan_19499, C.cajan_18850, C.cajan_04913, C.cajan_45575, C.cajan_36377, C.cajan_01304, C.cajan_20335, C.cajan_12836, C.cajan_17854, C.cajan_27191, C.cajan_08457, C.cajan_34725, C.cajan_16583, C.cajan_02641, C.cajan_41045, C.cajan_17838, C.cajan_27224, C.cajan_12767, C.cajan_17384, C.cajan_07758, C.cajan_05582,
C.cajan_29146, C.cajan_36280, C.cajan_39703, C.cajan_00741, C.cajan_35156, C.cajan_17041, C.cajan_03240, C.cajan_09114, C.cajan_34838, C.cajan_21764, C.cajan_20001, C.cajan_45002, C.cajan_01678, C.cajan_41365, C.cajan_09620, C.cajan_29586, C.cajan_08899, C.cajan_23145, C.cajan_15130, C.cajan_08452, C.cajan_10617, C.cajan_41268, C.cajan_44856, C.cajan_16500, C.cajan_43012,
C.cajan_30203, C.cajan_43265, C.cajan_14257, C.cajan_25276, C.cajan_05599, C.cajan_25861, C.cajan_00676, C.cajan_12337, C.cajan_40909, C.cajan_26839, C.cajan_08909, C.cajan_04881, C.cajan_04315, C.cajan_20380, C.cajan_15267, C.cajan_38029, C.cajan_16092, C.cajan_02026, C.cajan_18954, C.cajan_17935, C.cajan_08175, C.cajan_27027, C.cajan_11661, C.cajan_18216, C.cajan_45968,
C.cajan_18643, C.cajan_27700, C.cajan_19726, C.cajan_05273, C.cajan_37909, C.cajan_39002, C.cajan_11785, C.cajan_39851, C.cajan_26828, C.cajan_18042, C.cajan_05313, C.cajan_10703, C.cajan_13356, C.cajan_23174, C.cajan_42268, C.cajan_06827, C.cajan_20562, C.cajan_36831, C.cajan_03781, C.cajan_12693, C.cajan_40068, C.cajan_45106, C.cajan_38423, C.cajan_22295, C.cajan_17260,
C.cajan_13103, C.cajan_19065, C.cajan_19323, C.cajan_25645, C.cajan_38201, C.cajan_29912, C.cajan_00871, C.cajan_03059, C.cajan_41287, C.cajan_17093, C.cajan_32590, C.cajan_18625, C.cajan_15954, C.cajan_41038, C.cajan_31685, C.cajan_29701, C.cajan_11542, C.cajan_33788, C.cajan_23422, C.cajan_13600, C.cajan_07261, C.cajan_18215, C.cajan_23513, C.cajan_37717, C.cajan_35278,
C.cajan_40141, C.cajan_08486, C.cajan_10487, C.cajan_18880, C.cajan_18429, C.cajan_41701, C.cajan_20607, C.cajan_03857, C.cajan_12082, C.cajan_11026, C.cajan_20825, C.cajan_06885, C.cajan_08716, C.cajan_36841, C.cajan_17239, C.cajan_12666, C.cajan_00047, C.cajan_31252, C.cajan_45726, C.cajan_13465, C.cajan_26338, C.cajan_11093, C.cajan_23245, C.cajan_20463, C.cajan_42752,
C.cajan_27795, C.cajan_00782, C.cajan_11881, C.cajan_01962, C.cajan_04207, C.cajan_40047, C.cajan_23521, C.cajan_01564, C.cajan_22817, C.cajan_25146, C.cajan_36795, C.cajan_27156, C.cajan_08603, C.cajan_19993, C.cajan_32943, C.cajan_09622, C.cajan_37536, C.cajan_21519, C.cajan_07225, C.cajan_34592, C.cajan_01485, C.cajan_02740, C.cajan_11102, C.cajan_17846, C.cajan_07474,
C.cajan_19699, C.cajan_25697, C.cajan_38539, C.cajan_31701, C.cajan_31969, C.cajan_00051, C.cajan_34724, C.cajan_16788, C.cajan_04472, C.cajan_16382, C.cajan_31554, C.cajan_07826, C.cajan_34102, C.cajan_17162, C.cajan_19041, C.cajan_32969, C.cajan_29488, C.cajan_39008, C.cajan_35318, C.cajan_09473, C.cajan_30974, C.cajan_42337, C.cajan_19509, C.cajan_44777, C.cajan_17887,
C.cajan_05566, C.cajan_20939, C.cajan_07916, C.cajan_04141, C.cajan_25611, C.cajan_23533, C.cajan_25609, C.cajan_24525, C.cajan_38094, C.cajan_12897, C.cajan_15693, C.cajan_21393, C.cajan_16238, C.cajan_23507, C.cajan_25520, C.cajan_21616, C.cajan_12790, C.cajan_12026, C.cajan_08143, C.cajan_00427, C.cajan_15423, C.cajan_21045, C.cajan_20097, C.cajan_26561

Targets with a motif in a conserved element (1575):
C.cajan_08661 C.cajan_08725 C.cajan_04324 C.cajan_20820 C.cajan_01434 C.cajan_23176 C.cajan_20606 C.cajan_34284 C.cajan_43610 C.cajan_09992 C.cajan_07618 C.cajan_28779 C.cajan_15211 C.cajan_09969 C.cajan_21858 C.cajan_00558 C.cajan_21469 C.cajan_31247 C.cajan_27085 C.cajan_23331 C.cajan_29496 C.cajan_34582 C.cajan_18886 C.cajan_13604 C.cajan_25470
C.cajan_19005 C.cajan_37847 C.cajan_17862 C.cajan_01856 C.cajan_46605 C.cajan_15621 C.cajan_01584 C.cajan_32656 C.cajan_22412 C.cajan_40897 C.cajan_02919 C.cajan_06643 C.cajan_29154 C.cajan_27632 C.cajan_44418 C.cajan_13674 C.cajan_05116 C.cajan_40019 C.cajan_41793 C.cajan_12295 C.cajan_17204 C.cajan_14898 C.cajan_15980 C.cajan_42169 C.cajan_16977
C.cajan_04334 C.cajan_47218 C.cajan_11630 C.cajan_21230 C.cajan_25281 C.cajan_28478 C.cajan_20578 C.cajan_16127 C.cajan_19791 C.cajan_21928 C.cajan_02431 C.cajan_37778 C.cajan_21567 C.cajan_09899 C.cajan_37132 C.cajan_11858 C.cajan_05621 C.cajan_08113 C.cajan_11113 C.cajan_23651 C.cajan_11441 C.cajan_24168 C.cajan_35724 C.cajan_37663 C.cajan_12911
C.cajan_41798 C.cajan_18031 C.cajan_40895 C.cajan_21316 C.cajan_20789 C.cajan_20205 C.cajan_06464 C.cajan_21535 C.cajan_43215 C.cajan_25827 C.cajan_13702 C.cajan_24769 C.cajan_23307 C.cajan_37747 C.cajan_35231 C.cajan_23885 C.cajan_21043 C.cajan_06509 C.cajan_34911 C.cajan_01004 C.cajan_03762 C.cajan_11983 C.cajan_16084 C.cajan_19559 C.cajan_19867
C.cajan_29270 C.cajan_32802 C.cajan_12145 C.cajan_19883 C.cajan_00518 C.cajan_36111 C.cajan_29208 C.cajan_11409 C.cajan_23231 C.cajan_15520 C.cajan_21068 C.cajan_22409 C.cajan_25002 C.cajan_44164 C.cajan_17992 C.cajan_10161 C.cajan_33056 C.cajan_02623 C.cajan_32963 C.cajan_03636 C.cajan_25794 C.cajan_29012 C.cajan_39186 C.cajan_00694 C.cajan_35128
C.cajan_03078 C.cajan_05668 C.cajan_27906 C.cajan_17900 C.cajan_12084 C.cajan_05899 C.cajan_37913 C.cajan_00794 C.cajan_11911 C.cajan_12575 C.cajan_01631 C.cajan_20104 C.cajan_14661 C.cajan_05775 C.cajan_36198 C.cajan_26265 C.cajan_12981 C.cajan_03655 C.cajan_03901 C.cajan_26842 C.cajan_21710 C.cajan_05071 C.cajan_08102 C.cajan_25796 C.cajan_44379
C.cajan_00646 C.cajan_09264 C.cajan_28159 C.cajan_04395 C.cajan_39557 C.cajan_13590 C.cajan_37703 C.cajan_03931 C.cajan_03962 C.cajan_07781 C.cajan_06401 C.cajan_45332 C.cajan_04764 C.cajan_09618 C.cajan_33258 C.cajan_16719 C.cajan_21977 C.cajan_19387 C.cajan_09827 C.cajan_16244 C.cajan_22870 C.cajan_28780 C.cajan_11910 C.cajan_02870 C.cajan_02970
C.cajan_15519 C.cajan_24918 C.cajan_08166 C.cajan_11473 C.cajan_28228 C.cajan_04297 C.cajan_26632 C.cajan_08615 C.cajan_31348 C.cajan_08139 C.cajan_22495 C.cajan_00928 C.cajan_33578 C.cajan_13940 C.cajan_29016 C.cajan_20654 C.cajan_15946 C.cajan_35972 C.cajan_35274 C.cajan_12701 C.cajan_30709 C.cajan_22842 C.cajan_40774 C.cajan_02958 C.cajan_27111
C.cajan_08352 C.cajan_25148 C.cajan_20491 C.cajan_18851 C.cajan_17106 C.cajan_04245 C.cajan_24735 C.cajan_02305 C.cajan_42317 C.cajan_19485 C.cajan_36025 C.cajan_44384 C.cajan_00430 C.cajan_13177 C.cajan_30133 C.cajan_23964 C.cajan_08642 C.cajan_24742 C.cajan_04486 C.cajan_09299 C.cajan_13158 C.cajan_00370 C.cajan_10312 C.cajan_21569 C.cajan_00833
C.cajan_05512 C.cajan_15764 C.cajan_47370 C.cajan_38189 C.cajan_35778 C.cajan_37015 C.cajan_01701 C.cajan_08299 C.cajan_26779 C.cajan_09461 C.cajan_05722 C.cajan_10137 C.cajan_18527 C.cajan_27790 C.cajan_08518 C.cajan_09638 C.cajan_18576 C.cajan_24689 C.cajan_03769 C.cajan_28125 C.cajan_35454 C.cajan_33491 C.cajan_19047 C.cajan_47741 C.cajan_29037
C.cajan_30785 C.cajan_02338 C.cajan_17609 C.cajan_38079 C.cajan_37965 C.cajan_29676 C.cajan_07820 C.cajan_24062 C.cajan_35240 C.cajan_18847 C.cajan_33985 C.cajan_02606 C.cajan_18990 C.cajan_31137 C.cajan_33320 C.cajan_00326 C.cajan_09270 C.cajan_11241 C.cajan_18008 C.cajan_01874 C.cajan_27911 C.cajan_12103 C.cajan_09245 C.cajan_02507 C.cajan_14932
C.cajan_31075 C.cajan_19428 C.cajan_39712 C.cajan_28511 C.cajan_26201 C.cajan_19762 C.cajan_33667 C.cajan_14668 C.cajan_13760 C.cajan_12369 C.cajan_13526 C.cajan_37489 C.cajan_07668 C.cajan_09093 C.cajan_10469 C.cajan_19938 C.cajan_26320 C.cajan_09738 C.cajan_20602 C.cajan_34113 C.cajan_02200 C.cajan_17780 C.cajan_22769 C.cajan_17231 C.cajan_33715
C.cajan_11588 C.cajan_16538 C.cajan_11502 C.cajan_36777 C.cajan_12585 C.cajan_33511 C.cajan_01804 C.cajan_38750 C.cajan_34639 C.cajan_26096 C.cajan_40496 C.cajan_00690 C.cajan_05643 C.cajan_01779 C.cajan_05816 C.cajan_28015 C.cajan_08380 C.cajan_18615 C.cajan_02969 C.cajan_20513 C.cajan_35354 C.cajan_00367 C.cajan_18661 C.cajan_17608 C.cajan_40974
C.cajan_17206 C.cajan_34070 C.cajan_22915 C.cajan_34658 C.cajan_24551 C.cajan_28871 C.cajan_17857 C.cajan_04458 C.cajan_38726 C.cajan_06612 C.cajan_34023 C.cajan_34565 C.cajan_21788 C.cajan_08437 C.cajan_10879 C.cajan_45241 C.cajan_37575 C.cajan_31886 C.cajan_37320 C.cajan_20966 C.cajan_26216 C.cajan_42747 C.cajan_33245 C.cajan_05994 C.cajan_37971
C.cajan_33202 C.cajan_12811 C.cajan_44611 C.cajan_24756 C.cajan_46520 C.cajan_45401 C.cajan_21724 C.cajan_37725 C.cajan_42637 C.cajan_23427 C.cajan_12054 C.cajan_38604 C.cajan_04121 C.cajan_30174 C.cajan_10902 C.cajan_27190 C.cajan_38213 C.cajan_19497 C.cajan_08153 C.cajan_36628 C.cajan_13818 C.cajan_12925 C.cajan_36375 C.cajan_34039 C.cajan_07898
C.cajan_43701 C.cajan_31078 C.cajan_13441 C.cajan_19989 C.cajan_09241 C.cajan_31815 C.cajan_26487 C.cajan_28076 C.cajan_18475 C.cajan_30087 C.cajan_37170 C.cajan_04649 C.cajan_27492 C.cajan_02745 C.cajan_10948 C.cajan_30614 C.cajan_04073 C.cajan_25017 C.cajan_06713 C.cajan_21471 C.cajan_12500 C.cajan_01365 C.cajan_38846 C.cajan_06906 C.cajan_24838
C.cajan_07385 C.cajan_20355 C.cajan_32511 C.cajan_08504 C.cajan_04048 C.cajan_27116 C.cajan_15580 C.cajan_02661 C.cajan_40685 C.cajan_26347 C.cajan_28286 C.cajan_01161 C.cajan_03778 C.cajan_07534 C.cajan_16568 C.cajan_39150 C.cajan_19605 C.cajan_36656 C.cajan_27914 C.cajan_09448 C.cajan_40706 C.cajan_01760 C.cajan_37340 C.cajan_25063 C.cajan_32501
C.cajan_29772 C.cajan_03952 C.cajan_02620 C.cajan_31955 C.cajan_23441 C.cajan_39028 C.cajan_33661 C.cajan_39349 C.cajan_33933 C.cajan_08319 C.cajan_10959 C.cajan_21594 C.cajan_18920 C.cajan_21570 C.cajan_15564 C.cajan_06671 C.cajan_22789 C.cajan_10251 C.cajan_00570 C.cajan_36649 C.cajan_10042 C.cajan_06015 C.cajan_13260 C.cajan_01682 C.cajan_09104
C.cajan_28225 C.cajan_00231 C.cajan_39723 C.cajan_46603 C.cajan_08897 C.cajan_05485 C.cajan_32123 C.cajan_12551 C.cajan_21922 C.cajan_34834 C.cajan_41106 C.cajan_12945 C.cajan_21156 C.cajan_05970 C.cajan_11460 C.cajan_17189 C.cajan_11094 C.cajan_27898 C.cajan_19144 C.cajan_21108 C.cajan_13572 C.cajan_00958 C.cajan_03979 C.cajan_16516 C.cajan_02653
C.cajan_34051 C.cajan_30064 C.cajan_07811 C.cajan_32154 C.cajan_05541 C.cajan_31023 C.cajan_25549 C.cajan_32536 C.cajan_11270 C.cajan_30717 C.cajan_27251 C.cajan_10931 C.cajan_23975 C.cajan_00323 C.cajan_10670 C.cajan_30683 C.cajan_09083 C.cajan_06253 C.cajan_19478 C.cajan_12495 C.cajan_41100 C.cajan_03836 C.cajan_11947 C.cajan_27507 C.cajan_37967
C.cajan_29948 C.cajan_14310 C.cajan_05270 C.cajan_41694 C.cajan_04066 C.cajan_07072 C.cajan_46255 C.cajan_26925 C.cajan_31884 C.cajan_04883 C.cajan_06134 C.cajan_12815 C.cajan_41392 C.cajan_00686 C.cajan_18153 C.cajan_27448 C.cajan_12418 C.cajan_26010 C.cajan_31214 C.cajan_29773 C.cajan_08889 C.cajan_15985 C.cajan_27675 C.cajan_08167 C.cajan_24880
C.cajan_08336 C.cajan_22430 C.cajan_05465 C.cajan_31742 C.cajan_06803 C.cajan_00278 C.cajan_18189 C.cajan_19117 C.cajan_38108 C.cajan_11782 C.cajan_42546 C.cajan_20791 C.cajan_16123 C.cajan_12394 C.cajan_22487 C.cajan_09842 C.cajan_26823 C.cajan_10072 C.cajan_09088 C.cajan_31052 C.cajan_28731 C.cajan_13857 C.cajan_15281 C.cajan_24622 C.cajan_26439
C.cajan_45222 C.cajan_27329 C.cajan_16467 C.cajan_34347 C.cajan_01917 C.cajan_32358 C.cajan_17894 C.cajan_01394 C.cajan_27836 C.cajan_17917 C.cajan_21926 C.cajan_22938 C.cajan_20353 C.cajan_28980 C.cajan_35742 C.cajan_19502 C.cajan_32987 C.cajan_10713 C.cajan_24019 C.cajan_10028 C.cajan_35722 C.cajan_33582 C.cajan_04056 C.cajan_08998 C.cajan_18185
C.cajan_17247 C.cajan_40941 C.cajan_12302 C.cajan_23967 C.cajan_05376 C.cajan_36155 C.cajan_15241 C.cajan_13799 C.cajan_11848 C.cajan_30818 C.cajan_17652 C.cajan_03148 C.cajan_04440 C.cajan_13433 C.cajan_09414 C.cajan_30261 C.cajan_10976 C.cajan_19585 C.cajan_34195 C.cajan_20954 C.cajan_13336 C.cajan_48553 C.cajan_04602 C.cajan_33325 C.cajan_13265
C.cajan_24293 C.cajan_18309 C.cajan_20570 C.cajan_42050 C.cajan_29308 C.cajan_42090 C.cajan_16479 C.cajan_14031 C.cajan_44381 C.cajan_07419 C.cajan_04289 C.cajan_18758 C.cajan_00793 C.cajan_38865 C.cajan_03401 C.cajan_15702 C.cajan_38998 C.cajan_19451 C.cajan_14231 C.cajan_23146 C.cajan_07896 C.cajan_36351 C.cajan_27476 C.cajan_22493 C.cajan_10370
C.cajan_27719 C.cajan_15175 C.cajan_02911 C.cajan_12605 C.cajan_28474 C.cajan_09410 C.cajan_34918 C.cajan_16563 C.cajan_00960 C.cajan_08718 C.cajan_21172 C.cajan_08971 C.cajan_39626 C.cajan_29543 C.cajan_11836 C.cajan_36788 C.cajan_40626 C.cajan_38693 C.cajan_08262 C.cajan_27969 C.cajan_10922 C.cajan_34531 C.cajan_06953 C.cajan_02973 C.cajan_07014
C.cajan_05134 C.cajan_02635 C.cajan_25211 C.cajan_25631 C.cajan_17426 C.cajan_07511 C.cajan_19073 C.cajan_12324 C.cajan_22788 C.cajan_09145 C.cajan_22784 C.cajan_09048 C.cajan_41449 C.cajan_23440 C.cajan_11272 C.cajan_23857 C.cajan_03019 C.cajan_39518 C.cajan_37776 C.cajan_11551 C.cajan_14588 C.cajan_47530 C.cajan_08181 C.cajan_42135 C.cajan_01991
C.cajan_20356 C.cajan_05258 C.cajan_03723 C.cajan_23938 C.cajan_27634 C.cajan_10143 C.cajan_01463 C.cajan_17290 C.cajan_31629 C.cajan_25622 C.cajan_07480 C.cajan_25870 C.cajan_25483 C.cajan_35547 C.cajan_08699 C.cajan_13114 C.cajan_04139 C.cajan_30984 C.cajan_20739 C.cajan_02458 C.cajan_21744 C.cajan_10785 C.cajan_31557 C.cajan_36153 C.cajan_44488
C.cajan_36125 C.cajan_35459 C.cajan_04900 C.cajan_12697 C.cajan_31778 C.cajan_07287 C.cajan_06642 C.cajan_13831 C.cajan_32966 C.cajan_02699 C.cajan_09757 C.cajan_20931 C.cajan_29542 C.cajan_07879 C.cajan_28843 C.cajan_31228 C.cajan_17890 C.cajan_07011 C.cajan_29531 C.cajan_29906 C.cajan_27792 C.cajan_06131 C.cajan_10877 C.cajan_45571 C.cajan_30187
C.cajan_29793 C.cajan_05335 C.cajan_10080 C.cajan_31619 C.cajan_09459 C.cajan_12625 C.cajan_10782 C.cajan_47922 C.cajan_36184 C.cajan_13024 C.cajan_27995 C.cajan_36771 C.cajan_22148 C.cajan_43031 C.cajan_33045 C.cajan_23154 C.cajan_25560 C.cajan_39447 C.cajan_01787 C.cajan_33633 C.cajan_02237 C.cajan_11989 C.cajan_27616 C.cajan_19909 C.cajan_32101
C.cajan_39405 C.cajan_31558 C.cajan_21436 C.cajan_15567 C.cajan_35697 C.cajan_33141 C.cajan_10926 C.cajan_05967 C.cajan_28031 C.cajan_12433 C.cajan_05458 C.cajan_29784 C.cajan_19251 C.cajan_07192 C.cajan_02974 C.cajan_08057 C.cajan_26924 C.cajan_21767 C.cajan_25242 C.cajan_20869 C.cajan_23256 C.cajan_38304 C.cajan_30211 C.cajan_46355 C.cajan_16301
C.cajan_00495 C.cajan_07210 C.cajan_12178 C.cajan_25843 C.cajan_36413 C.cajan_12247 C.cajan_24048 C.cajan_23116 C.cajan_17068 C.cajan_35112 C.cajan_32840 C.cajan_18462 C.cajan_09454 C.cajan_28790 C.cajan_12636 C.cajan_05326 C.cajan_18202 C.cajan_37718 C.cajan_16740 C.cajan_02066 C.cajan_42713 C.cajan_34215 C.cajan_06200 C.cajan_04832 C.cajan_20103
C.cajan_43097 C.cajan_09182 C.cajan_07230 C.cajan_30639 C.cajan_34919 C.cajan_21279 C.cajan_36575 C.cajan_13791 C.cajan_28146 C.cajan_26591 C.cajan_00506 C.cajan_18186 C.cajan_24539 C.cajan_46092 C.cajan_01943 C.cajan_22170 C.cajan_25851 C.cajan_12825 C.cajan_13551 C.cajan_08346 C.cajan_01177 C.cajan_08177 C.cajan_22980 C.cajan_29738 C.cajan_18686
C.cajan_14233 C.cajan_08956 C.cajan_25683 C.cajan_29150 C.cajan_33941 C.cajan_39955 C.cajan_15566 C.cajan_05719 C.cajan_05681 C.cajan_25634 C.cajan_10585 C.cajan_32079 C.cajan_15706 C.cajan_09096 C.cajan_07512 C.cajan_08203 C.cajan_19515 C.cajan_34954 C.cajan_35047 C.cajan_07221 C.cajan_42638 C.cajan_10909 C.cajan_21355 C.cajan_27309 C.cajan_46251
C.cajan_13096 C.cajan_04420 C.cajan_29414 C.cajan_04622 C.cajan_23296 C.cajan_18461 C.cajan_09632 C.cajan_25902 C.cajan_26016 C.cajan_23449 C.cajan_00695 C.cajan_05907 C.cajan_22510 C.cajan_15152 C.cajan_06187 C.cajan_13328 C.cajan_26556 C.cajan_21943 C.cajan_31878 C.cajan_16814 C.cajan_08331 C.cajan_03586 C.cajan_30484 C.cajan_29198 C.cajan_14732
C.cajan_05523 C.cajan_20652 C.cajan_16877 C.cajan_33600 C.cajan_45955 C.cajan_34199 C.cajan_03113 C.cajan_03752 C.cajan_21164 C.cajan_32130 C.cajan_12328 C.cajan_14487 C.cajan_04270 C.cajan_21547 C.cajan_33324 C.cajan_05910 C.cajan_40451 C.cajan_07193 C.cajan_21707 C.cajan_06816 C.cajan_45211 C.cajan_34044 C.cajan_18627 C.cajan_32118 C.cajan_36409
C.cajan_07407 C.cajan_05847 C.cajan_21070 C.cajan_12546 C.cajan_23447 C.cajan_10368 C.cajan_05964 C.cajan_31076 C.cajan_05880 C.cajan_08722 C.cajan_07915 C.cajan_14659 C.cajan_25527 C.cajan_42378 C.cajan_27988 C.cajan_09462 C.cajan_13276 C.cajan_06085 C.cajan_00611 C.cajan_02101 C.cajan_04682 C.cajan_19859 C.cajan_46126 C.cajan_11730 C.cajan_25347
C.cajan_03436 C.cajan_40742 C.cajan_28085 C.cajan_13798 C.cajan_07410 C.cajan_10077 C.cajan_00152 C.cajan_04292 C.cajan_21193 C.cajan_37470 C.cajan_07588 C.cajan_09914 C.cajan_12468 C.cajan_44802 C.cajan_28809 C.cajan_27967 C.cajan_37347 C.cajan_06491 C.cajan_27522 C.cajan_05768 C.cajan_39855 C.cajan_35900 C.cajan_06237 C.cajan_12444 C.cajan_04755
C.cajan_36154 C.cajan_23877 C.cajan_24611 C.cajan_08050 C.cajan_44470 C.cajan_16431 C.cajan_19746 C.cajan_34068 C.cajan_17234 C.cajan_03355 C.cajan_03476 C.cajan_30418 C.cajan_00892 C.cajan_12396 C.cajan_32956 C.cajan_16635 C.cajan_08303 C.cajan_21311 C.cajan_07854 C.cajan_06780 C.cajan_32089 C.cajan_43894 C.cajan_05377 C.cajan_35258 C.cajan_32270
C.cajan_13116 C.cajan_27198 C.cajan_28385 C.cajan_34153 C.cajan_01966 C.cajan_39337 C.cajan_03393 C.cajan_39156 C.cajan_03179 C.cajan_09246 C.cajan_01656 C.cajan_19797 C.cajan_29022 C.cajan_16880 C.cajan_16822 C.cajan_32197 C.cajan_28450 C.cajan_08519 C.cajan_42441 C.cajan_15434 C.cajan_17193 C.cajan_15541 C.cajan_24087 C.cajan_41316 C.cajan_24431
C.cajan_21202 C.cajan_25564 C.cajan_00316 C.cajan_18183 C.cajan_00382 C.cajan_12443 C.cajan_08369 C.cajan_33351 C.cajan_03303 C.cajan_32302 C.cajan_21718 C.cajan_38537 C.cajan_26753 C.cajan_39047 C.cajan_30157 C.cajan_27179 C.cajan_22404 C.cajan_09450 C.cajan_36039 C.cajan_13647 C.cajan_19318 C.cajan_00733 C.cajan_19317 C.cajan_27686 C.cajan_31750
C.cajan_39984 C.cajan_41189 C.cajan_30005 C.cajan_19153 C.cajan_06690 C.cajan_38932 C.cajan_01565 C.cajan_28086 C.cajan_18084 C.cajan_25848 C.cajan_37387 C.cajan_14267 C.cajan_29559 C.cajan_08353 C.cajan_04257 C.cajan_14869 C.cajan_18649 C.cajan_21540 C.cajan_20342 C.cajan_07160 C.cajan_08653 C.cajan_23039 C.cajan_03447 C.cajan_43932 C.cajan_13732
C.cajan_05617 C.cajan_39023 C.cajan_40300 C.cajan_05963 C.cajan_10765 C.cajan_25963 C.cajan_12914 C.cajan_06232 C.cajan_03521 C.cajan_17278 C.cajan_12898 C.cajan_26178 C.cajan_45040 C.cajan_35023 C.cajan_34383 C.cajan_06962 C.cajan_09416 C.cajan_19574 C.cajan_10805 C.cajan_24160 C.cajan_10793 C.cajan_05380 C.cajan_07307 C.cajan_01770 C.cajan_20144
C.cajan_21860 C.cajan_07389 C.cajan_29794 C.cajan_31099 C.cajan_00992 C.cajan_02701 C.cajan_46627 C.cajan_40966 C.cajan_04428 C.cajan_29809 C.cajan_28082 C.cajan_04730 C.cajan_24989 C.cajan_10651 C.cajan_05548 C.cajan_32206 C.cajan_26574 C.cajan_09775 C.cajan_19368 C.cajan_29855 C.cajan_36560 C.cajan_06743 C.cajan_16612 C.cajan_00257 C.cajan_29864
C.cajan_07988 C.cajan_11723 C.cajan_31010 C.cajan_07858 C.cajan_41467 C.cajan_03667 C.cajan_23373 C.cajan_41047 C.cajan_31616 C.cajan_34064 C.cajan_37709 C.cajan_02616 C.cajan_23316 C.cajan_00906 C.cajan_24061 C.cajan_03910 C.cajan_04464 C.cajan_13220 C.cajan_13947 C.cajan_20126 C.cajan_04918 C.cajan_09770 C.cajan_25764 C.cajan_45642 C.cajan_26285
C.cajan_14370 C.cajan_26288 C.cajan_40961 C.cajan_20690 C.cajan_15697 C.cajan_40808 C.cajan_35667 C.cajan_39157 C.cajan_18986 C.cajan_24652 C.cajan_31921 C.cajan_02629 C.cajan_32168 C.cajan_04767 C.cajan_29453 C.cajan_09730 C.cajan_28820 C.cajan_41188 C.cajan_12744 C.cajan_31745 C.cajan_37308 C.cajan_00556 C.cajan_38043 C.cajan_32518 C.cajan_40631
C.cajan_27122 C.cajan_47490 C.cajan_35881 C.cajan_15177 C.cajan_11416 C.cajan_05388 C.cajan_23879 C.cajan_37258 C.cajan_01451 C.cajan_32942 C.cajan_00742 C.cajan_27057 C.cajan_41571 C.cajan_14405 C.cajan_16702 C.cajan_36386 C.cajan_12306 C.cajan_17017 C.cajan_21642 C.cajan_33252 C.cajan_07099 C.cajan_24391 C.cajan_08149 C.cajan_32171 C.cajan_08170
C.cajan_04811 C.cajan_10846 C.cajan_30415 C.cajan_42718 C.cajan_09298 C.cajan_02869 C.cajan_44036 C.cajan_30812 C.cajan_30008 C.cajan_36226 C.cajan_37007 C.cajan_19958 C.cajan_28602 C.cajan_07949 C.cajan_12889 C.cajan_25426 C.cajan_26861 C.cajan_28918 C.cajan_11901 C.cajan_14286 C.cajan_20601 C.cajan_27263 C.cajan_16748 C.cajan_17655 C.cajan_22965
C.cajan_19918 C.cajan_25359 C.cajan_44780 C.cajan_47691 C.cajan_07078 C.cajan_32745 C.cajan_24666 C.cajan_09564 C.cajan_00878 C.cajan_32371 C.cajan_12062 C.cajan_41755 C.cajan_05656 C.cajan_30420 C.cajan_42353 C.cajan_15678 C.cajan_15892 C.cajan_31900 C.cajan_34208 C.cajan_28218 C.cajan_05892 C.cajan_30778 C.cajan_06260 C.cajan_25488 C.cajan_23972
C.cajan_36494 C.cajan_21007 C.cajan_34346 C.cajan_02256 C.cajan_33260 C.cajan_23437 C.cajan_36319 C.cajan_13996 C.cajan_00799 C.cajan_21644 C.cajan_23506 C.cajan_23658 C.cajan_48534 C.cajan_32876 C.cajan_15311 C.cajan_05692 C.cajan_39194 C.cajan_10524 C.cajan_19148 C.cajan_36593 C.cajan_20691 C.cajan_34344 C.cajan_37519 C.cajan_20524 C.cajan_35622
C.cajan_01352 C.cajan_04667 C.cajan_03213 C.cajan_07586 C.cajan_19434 C.cajan_29417 C.cajan_08508 C.cajan_38876 C.cajan_38111 C.cajan_07667 C.cajan_08205 C.cajan_26208 C.cajan_04344 C.cajan_15501 C.cajan_09311 C.cajan_25866 C.cajan_33308 C.cajan_00044 C.cajan_07301 C.cajan_06965 C.cajan_19743 C.cajan_17673 C.cajan_35464 C.cajan_11597 C.cajan_39503
C.cajan_08479 C.cajan_02868 C.cajan_33114 C.cajan_08493 C.cajan_30080 C.cajan_34080 C.cajan_33626 C.cajan_09800 C.cajan_31492 C.cajan_22545 C.cajan_22766 C.cajan_13133 C.cajan_36759 C.cajan_07605 C.cajan_01027 C.cajan_30145 C.cajan_10977 C.cajan_30888 C.cajan_40453 C.cajan_17964 C.cajan_18452 C.cajan_26145 C.cajan_28336 C.cajan_04287 C.cajan_31828
C.cajan_12733 C.cajan_10607 C.cajan_16640 C.cajan_02851 C.cajan_00063 C.cajan_23139 C.cajan_32097 C.cajan_11805 C.cajan_29113 C.cajan_26371 C.cajan_02672 C.cajan_05197 C.cajan_07824 C.cajan_32307 C.cajan_13649 C.cajan_17238 C.cajan_01447 C.cajan_23442 C.cajan_46025 C.cajan_02983 C.cajan_35108 C.cajan_05014 C.cajan_25042 C.cajan_10869 C.cajan_24723
C.cajan_20613 C.cajan_31367 C.cajan_29204 C.cajan_46413 C.cajan_12560 C.cajan_39149 C.cajan_35356 C.cajan_31007 C.cajan_35621 C.cajan_04769 C.cajan_27599 C.cajan_08154 C.cajan_23104 C.cajan_35439 C.cajan_23661 C.cajan_10127 C.cajan_24309 C.cajan_03939 C.cajan_03510 C.cajan_05845 C.cajan_09832 C.cajan_25210 C.cajan_10182 C.cajan_42793 C.cajan_09217
C.cajan_15350 C.cajan_24718 C.cajan_06694 C.cajan_15180 C.cajan_15927 C.cajan_38030 C.cajan_10350 C.cajan_41427 C.cajan_34659 C.cajan_29525 C.cajan_06364 C.cajan_26165 C.cajan_21525 C.cajan_26463 C.cajan_19892 C.cajan_21005 C.cajan_20919 C.cajan_02618 C.cajan_38725 C.cajan_28213 C.cajan_17584 C.cajan_33561 C.cajan_34060 C.cajan_29124 C.cajan_45427
C.cajan_28635 C.cajan_19343 C.cajan_17148 C.cajan_12043 C.cajan_12924 C.cajan_27692 C.cajan_07795 C.cajan_23930 C.cajan_41982 C.cajan_30053 C.cajan_41119 C.cajan_41269 C.cajan_46699 C.cajan_05327 C.cajan_04457 C.cajan_04102 C.cajan_38321 C.cajan_10950 C.cajan_10049 C.cajan_32356 C.cajan_24028 C.cajan_31440 C.cajan_46260 C.cajan_26186 C.cajan_32902
C.cajan_21761 C.cajan_22028 C.cajan_13426 C.cajan_21824 C.cajan_14017 C.cajan_33201 C.cajan_08943 C.cajan_11873 C.cajan_18477 C.cajan_09092 C.cajan_23420 C.cajan_43951 C.cajan_37843 C.cajan_16321 C.cajan_23940 C.cajan_09910 C.cajan_24783 C.cajan_18928 C.cajan_21532 C.cajan_12946 C.cajan_12751 C.cajan_34370 C.cajan_15136 C.cajan_00649 C.cajan_15921
C.cajan_36107 C.cajan_12264 C.cajan_25592 C.cajan_19164 C.cajan_21368 C.cajan_21698 C.cajan_10888 C.cajan_37362 C.cajan_38188 C.cajan_02972 C.cajan_25608 C.cajan_32264 C.cajan_32771 C.cajan_38026 C.cajan_05945 C.cajan_05809 C.cajan_08179 C.cajan_12789 C.cajan_06130 C.cajan_17808 C.cajan_17425 C.cajan_03106 C.cajan_33424 C.cajan_21643 C.cajan_07931
C.cajan_04007 C.cajan_18913 C.cajan_23261 C.cajan_06853 C.cajan_22489 C.cajan_02456 C.cajan_21470 C.cajan_07620 C.cajan_14928 C.cajan_15861 C.cajan_23674 C.cajan_07862 C.cajan_31049 C.cajan_24313 C.cajan_23486 C.cajan_13914 C.cajan_24212 C.cajan_19968 C.cajan_19684 C.cajan_20821 C.cajan_37466 C.cajan_19414 C.cajan_01022 C.cajan_12888 C.cajan_04019
C.cajan_12804 C.cajan_48189 C.cajan_04218 C.cajan_24653 C.cajan_29175 C.cajan_21033 C.cajan_42562 C.cajan_26134 C.cajan_24475 C.cajan_38698 C.cajan_35720 C.cajan_26939 C.cajan_01715 C.cajan_09345 C.cajan_20760 C.cajan_22522 C.cajan_02647 C.cajan_15090 C.cajan_09789 C.cajan_02965 C.cajan_34666 C.cajan_24794 C.cajan_39996 C.cajan_38211 C.cajan_17582
C.cajan_20837 C.cajan_01719 C.cajan_13695 C.cajan_18306 C.cajan_34146 C.cajan_36424 C.cajan_04601 C.cajan_45459 C.cajan_19562 C.cajan_29973 C.cajan_21189 C.cajan_36191 C.cajan_00228 C.cajan_01738 C.cajan_00569 C.cajan_16833 C.cajan_40928 C.cajan_29084 C.cajan_21656 C.cajan_26191 C.cajan_38027 C.cajan_28799 C.cajan_07216 C.cajan_25844 C.cajan_44325
C.cajan_25588 C.cajan_17657 C.cajan_16601 C.cajan_37316 C.cajan_03158 C.cajan_47313 C.cajan_03690 C.cajan_26140 C.cajan_07754 C.cajan_39338 C.cajan_37173 C.cajan_16749 C.cajan_19372 C.cajan_21323 C.cajan_29450 C.cajan_17529 C.cajan_23876 C.cajan_40026 C.cajan_27172 C.cajan_18993 C.cajan_16049 C.cajan_36043 C.cajan_24542 C.cajan_17192 C.cajan_14038
C.cajan_00328 C.cajan_22557 C.cajan_27744 C.cajan_13807 C.cajan_41107 C.cajan_27767 C.cajan_32608 C.cajan_09719 C.cajan_29561 C.cajan_19401 C.cajan_17385 C.cajan_27913 C.cajan_29770 C.cajan_15977 C.cajan_15998 C.cajan_02480 C.cajan_19388 C.cajan_28069 C.cajan_26775 C.cajan_05477 C.cajan_04085 C.cajan_35550 C.cajan_09355 C.cajan_10451 C.cajan_12799
